Pentose phosphate pathway in Capsella rubella

Class: Carbohydrate degradation. Proteins placed by automatic annotation (unreviewed entries).

Sub-pathway: D-ribose 5-phosphate from D-ribulose 5-phosphate (non-oxidative stage)
Step 1 of 1: ribose-5-phosphate isomerase (EC 5.3.1.6). Genes: CARUB_v10026901mg (R0EY11), CARUB_v10018572mg (R0FRM3), CARUB_v10014364mg (R0G6G2), CARUB_v10020700mg (R0GI07)
  aldehydo-D-ribose 5-phosphate = D-ribulose 5-phosphate [RHEA:14657]

Sub-pathway: D-glyceraldehyde 3-phosphate and beta-D-fructose 6-phosphate from D-ribose 5-phosphate and D-xylulose 5-phosphate (non-oxidative stage)
Step 2 of 3: transaldolase (EC 2.2.1.2). Genes: CARUB_v10000972mg (R0HAL2)
  D-sedoheptulose 7-phosphate + D-glyceraldehyde 3-phosphate = D-erythrose 4-phosphate + beta-D-fructose 6-phosphate [RHEA:17053]

Sub-pathway: D-ribulose 5-phosphate from D-glucose 6-phosphate (oxidative stage)
Step 1 of 3: glucose-6-phosphate dehydrogenase (NADP(+)) (EC 1.1.1.49); glucose-6-phosphate dehydrogenase [NAD(P)(+)] (EC 1.1.1.363). Genes: CARUB_v10004603mg (R0GFI1), CARUB_v10004456mg (R0GVH3), CARUB_v10017030mg (R0H3G0), CARUB_v10002988mg (R0H7U9), CARUB_v10011205mg (R0IK29), CARUB_v10012299mg (R0IL56)
  D-glucose 6-phosphate + NADP(+) = 6-phospho-D-glucono-1,5-lactone + NADPH + H(+) [RHEA:15841]
Step 2 of 3: 6-phosphogluconolactonase (EC 3.1.1.31). Genes: CARUB_v10002841mg (R0FIN2), CARUB_v10001791mg (R0GWZ4), CARUB_v10002660mg (R0HAT6), CARUB_v10010036mg (R0IJB6)
  6-phospho-D-glucono-1,5-lactone + H2O = 6-phospho-D-gluconate + H(+) [RHEA:12556]
Step 3 of 3: phosphogluconate dehydrogenase (NADP(+)-dependent, decarboxylating) (EC 1.1.1.44). Genes: CARUB_v10007559mg (R0FB17), CARUB_v10013557mg (R0I261), CARUB_v10022193mg (R0I955)
  6-phospho-D-gluconate + NADP(+) = D-ribulose 5-phosphate + CO2 + NADPH [RHEA:10116]

Not placed at a step:
Other members. Genes: CARUB_v10009318mg (R0IDL7)
